Organism: Caldichromatium japonicum. Proteins placed by automatic annotation (unreviewed entries).

Sub-pathway: chorismate from D-erythrose 4-phosphate and phosphoenolpyruvate
Step 1 of 7: 3-deoxy-7-phosphoheptulonate synthase (EC 2.5.1.54). Genes: GWK36_11605 (A0A6G7VGP4)
  D-erythrose 4-phosphate + phosphoenolpyruvate + H2O = 7-phospho-2-dehydro-3-deoxy-D-arabino-heptonate + phosphate [RHEA:14717]
Step 2 of 7: 3-dehydroquinate synthase (EC 4.2.3.4). Genes: aroB (GWK36_00200, A0A6G7V9U6)
  7-phospho-2-dehydro-3-deoxy-D-arabino-heptonate = 3-dehydroquinate + phosphate [RHEA:21968]
Step 3 of 7: 3-dehydroquinate dehydratase (EC 4.2.1.10). Genes: aroQ (GWK36_08930, A0A6G7VE67)
  3-dehydroquinate = 3-dehydroshikimate + H2O [RHEA:21096]
Step 4 of 7: shikimate dehydrogenase (NADP(+)) (EC 1.1.1.25). Genes: aroE (GWK36_10605, A0A6G7VEP1)
  shikimate + NADP(+) = 3-dehydroshikimate + NADPH + H(+) [RHEA:17737]
Step 5 of 7: shikimate kinase (EC 2.7.1.71). Genes: aroK (GWK36_00205, A0A6G7V9I4)
  shikimate + ATP = 3-phosphoshikimate + ADP + H(+) [RHEA:13121]
Step 6 of 7: 3-phosphoshikimate 1-carboxyvinyltransferase (EC 2.5.1.19). Genes: aroA (GWK36_04605, A0A6G7VBI9)
  3-phosphoshikimate + phosphoenolpyruvate = 5-O-(1-carboxyvinyl)-3-phosphoshikimate + phosphate [RHEA:21256]
Step 7 of 7: chorismate synthase (EC 4.2.3.5). Genes: aroC (GWK36_09865, A0A6G7VDY5)
  5-O-(1-carboxyvinyl)-3-phosphoshikimate = chorismate + phosphate [RHEA:21020]

Pathway: chorismate biosynthesis (metabolic intermediate biosynthesis) in Caldichromatium japonicum.
